Organism: Corynebacterium choanae. Proteins placed by automatic annotation (unreviewed entries).

Sub-pathway: ppGpp from GTP
Step 1 of 2: GTP diphosphokinase (EC 2.7.6.5). Genes: relA (CCHOA_06470, A0A3G6J7E4)
  GTP + ATP = guanosine 3'-diphosphate 5'-triphosphate + AMP [RHEA:22088]

Pathway: ppGpp biosynthesis (purine metabolism) in Corynebacterium choanae.
